RNA processing > RNA splicing > spliceosome assembly/disassembly > RNA helicase activities > Sub2 RNA helicase
Galdieria sulphuraria, MapMan bin assignment (Mercator4 X4, Ensembl Plants 39)

Identifier: 16.4.7.1.1
Parent bin: RNA processing > RNA splicing > spliceosome assembly/disassembly > RNA helicase activities

Genes assigned to this bin (1):
- Gasu_04240 (ATP-dependent RNA helicase)
